Organism: Actinidia chinensis
Source: MapMan bin assignment (PLAZA 5.0)

Phytochrome photoreceptor (7):
Actinidia07669 Actinidia13357 Actinidia16745 Actinidia18834 Actinidia19487 Actinidia22844 Actinidia35205

PHY-A translocation regulator (1):
Actinidia11265

Substrate adaptor module of CUL4-DDB1 ubiquitin ligase complex (4):
Actinidia02331, Actinidia04215, Actinidia10794, Actinidia26878

Substrate adaptor of phytochrome signalling SCF ubiquitin ligase (2):
Actinidia21051 Actinidia24827

Substrate adaptor of phytochrome signalling SCF ubiquitin ligase (1):
Actinidia16706

Transcriptional regulator (7):
Actinidia22852, Actinidia30102, Actinidia01660, Actinidia17735, Actinidia23742, Actinidia09499, Actinidia11692

Phytochrome-mediated agravitropism (1):
Actinidia08564

MapMan bin: External stimuli response > light > red/far red light
Identifier: 26.1.1
Parent bin: External stimuli response > light
Child terms with annotated genes: External stimuli response > light > red/far red light > phytochrome photoreceptor (PHY) (7); External stimuli response > light > red/far red light > PHY-A translocation regulator (FHY1/FHL) (1); External stimuli response > light > red/far red light > substrate adaptor module of CUL4-DDB1 ubiquitin ligase complex (4); External stimuli response > light > red/far red light > substrate adaptor of  phytochrome signalling SCF ubiquitin ligase (EID1) (2); External stimuli response > light > red/far red light > substrate adaptor of phytochrome signalling SCF ubiquitin ligase (AFR) (1); External stimuli response > light > red/far red light > transcriptional regulator (PIF) (7); External stimuli response > light > red/far red light > phytochrome-mediated agravitropism (1)
